Organism: Sediminibacterium ginsengisoli. Proteins placed by automatic annotation (unreviewed entries).

Sub-pathway: S-adenosyl-L-methionine from L-methionine
Step 1 of 1: methionine adenosyltransferase (EC 2.5.1.6). Genes: metK (SAMN04488132_102350, A0A1T4L866)
  L-methionine + ATP + H2O = S-adenosyl-L-methionine + phosphate + diphosphate [RHEA:21080]

Pathway: S-adenosyl-L-methionine biosynthesis (amino-acid biosynthesis) in Sediminibacterium ginsengisoli.
